Organism: Mus musculus (translated from human by orthology)
Evidence: text mining, prediction, high-throughput screens or automatic expansion of pathway diagrams; not curated as such by hand

Text-mined or predicted regulation:
1. Signalling regulators without a cited paper, each acts on [this gene product]: Ptk2, Src [Reactome]
2. Transcription factors without a cited paper, each regulates transcription of [this gene product]: Cebpa, Ctcf, Egr1, Esr1, Fos, Foxa1, Gata2, Gata3, Hnf4a, Mitf, Sox2, Stat1, Tfap2c, Tp53 [PAZAR, DoRothEA confidence D]; E2f1 [RegNetwork, TRED, DoRothEA confidence D]; Ep300 [ENCODE-distal]; Prdm14 [HOCOMOCO, PAZAR, DoRothEA confidence C]; Rara [ReMap, DoRothEA confidence D]; Runx1, Spi1 [ARACNe-GTEx, PAZAR, DoRothEA confidence D]

Target: Sirpb1b
Identifier: A0A0A6YXN8